Glyoxylate cycle in Raphidocelis subcapitata

Class: Carbohydrate metabolism. Proteins placed by automatic annotation (unreviewed entries).

Sub-pathway: (S)-malate from isocitrate
Step 2 of 2: malate synthase (EC 2.3.3.9). Genes: Rsub_04959 (A0A2V0NW41), Rsub_09199 (A0A2V0PET8)
  glyoxylate + acetyl-CoA + H2O = (S)-malate + CoA + H(+) [RHEA:18181]

Not placed at a step:
Other members. Genes: Rsub_02179 (A0A2V0NRM3), Rsub_05319 (A0A2V0NX86)
